Oxidative phosphorylation in Mycobacterium europaeum

Class: Energy metabolism. Proteins placed by automatic annotation (unreviewed entries).

Member: cytochrome-c oxidase (EC 7.1.1.9). Genes: ctaD_1 (BN000_01287, A0A0U1D1P2), ctaD (BN000_05031, A0A0U1DQC9)
  4 Fe(II)-[cytochrome c] + O2 + 8 H(+)(in) = 4 Fe(III)-[cytochrome c] + 2 H2O + 4 H(+)(out) [RHEA:11436]
